# Cell wall organisation > lignin > monolignol biosynthesis > Cyt-P450 hydroxylase scaffold protein (MSBP)

Organism: Setaria viridis
Source: MapMan bin assignment (PLAZA 5.0)

Genes assigned to this bin (6):
- LOC117837364 (membrane steroid-binding protein 2)
- LOC117837365 (membrane steroid-binding protein 1)
- LOC117839333 (membrane-associated progesterone-binding protein 4)
- LOC117840505 (membrane steroid-binding protein 1)
- LOC117845069 (probable steroid-binding protein 3)
- Sevir.1G253800

Identifier: 21.6.1.9
Parent bin: Cell wall organisation > lignin > monolignol biosynthesis
